Organism: Ochrobactrum soli. Proteins placed by automatic annotation (unreviewed entries).

Member: aldose 1-epimerase (EC 5.1.3.3). Genes: HKX02_08405 (A0A849KL36)
  alpha-D-glucose = beta-D-glucose [RHEA:10264]

Pathway: hexose metabolism (carbohydrate metabolism) in Ochrobactrum soli.
